# Other glycan degradation - Sinorhizobium americanum
KEGG pathway same00511
Organism: Sinorhizobium americanum (Prokaryotes > Bacteria > Alphaproteobacteria > Sinorhizobium)
The steps and any description are KEGG's general ones. This genome's genes are matched to them by orthology.
Class: Metabolism > Glycan biosynthesis and metabolism

## Genes
  lacZ (SAMCFNEI73_pC2005): beta-galactosidase LacZ [K01190; EC 3.2.1.23]
  SAMCFNEI73_pC0928: beta-hexosaminidase [K12373; EC 3.2.1.52]
  SAMCFNEI73_Ch2155: beta-mannosidase [K01192; EC 3.2.1.25]
